Organism: Pachyramphus minor. Proteins placed by automatic annotation (unreviewed entries).

Other members. Genes: Cyp17a1 (PACMIN_R10698, A0A7K5CTA0)

Pathway: steroid biosynthesis (lipid metabolism) in Pachyramphus minor.
